Exchange and demand reactions in Desulfovibrio fairfieldensis CCUG 45958
Subsystem of EMBL GEMs Desulfovibrio fairfieldensis CCUG 45958, a genome-scale metabolic model of Desulfovibrio fairfieldensis CCUG 45958. It holds 142 reactions.

Boundary reactions, extracellular space, both ways: (S)-Propane-1,2-diol; H2O; H+; 2-Phosphoglycolate; L-Leucine; 3'-AMP; 3'-cmp; 3'-GMP; 3-Methylbutanoic acid; L-alanine-D-glutamate-meso-2,6-diaminoheptanedioate; 3'-UMP; 4-Aminobenzoate; 4-Hydroxy-benzyl alcohol; L-Alanine; Chloride; L-alanine-D-glutamate-meso-2,6-diaminoheptanedioate-D-alanine; 5-Methylthio-D-ribose; 6-Phospho-D-gluconate; L Arabinitol; 4-Aminobutanoate; Acetaldehyde; Acetate; Choline; Phosphate; Ammonium; Adenine; L-Malate; D-Alanyl-D-alanine; D-Alanine; L-Glutamine; Glycine; L-Threonine; L-Arginine; Cys-Gly; N-Acetyl-D-glucosamine(anhydrous)N-Acetylmuramic acid; Fe3+; L-Lysine; Ornithine; L-Aspartate; L-Phenylalanine; Arsenite; Arsenate; Potassium; L-Proline; Methanol; Butanesulfonate; Butyrate (n-C4:0); Calcium; Citrate; Magnesium; Mn2+; Co2+; Zinc; Succinate; Formate; CO2; P-Cresol; Cu2+; O2; L-Glutamate; Decanoate (n-C10:0); Dodecanoate (n-C12:0); D-Lactate; Dimethyl sulfide; Dimethyl sulfoxide; D-Serine; Phosphoethanolamine KDO(2)-lipid (A); Hexadecanoate (n-C16:0); Hexadecenoate (n-C16:1); Octadecanoate (n-C18:0); Octadecenoate (n-C18:1); Tetradecanoate (n-C14:0); Ethanolamine; Ethanol; H2; Fe2+; Enterochelin; Fe-enterobactin; Fumarate; Sn-Glycero-3-phosphoethanolamine; D-Galactarate; D-Glucuronate; Glycine betaine; Glycolate; Glycerol; Guanine; Hydrogen sulfide; L-Histidine; 4-Hydroxyphenylacetate; Hypoxanthine; Taurine; Indole 3 acetaldehyde; L-Isoleucine; Indole; Myo-Inositol; Isethionic acid; L-Lactate; Two linked disacharide pentapeptide murein units (uncrosslinked, middle of chain); Two disacharide linked murein units, pentapeptide crosslinked tetrapeptide (A2pm->D-ala) (middle of chain); Three disacharide linked murein units (pentapeptide crosslinked tetrapeptide (A2pm->D-ala) tetrapeptide corsslinked tetrapeptide (A2pm->D-ala)) (middle of chain); Two disacharide linked murein units, tetrapeptide corsslinked tetrapeptide (A2pm->D-ala) (middle of chain); Three disacharide linked murein units (tetrapeptide crosslinked tetrapeptide (A2pm->D-ala) & tetrapeptide corsslinked tetrapeptide (A2pm->D-ala)) (middle of chain); Two linked disacharide pentapeptide and tetrapeptide murein units (uncrosslinked, middle of chain); Two linked disacharide tetrapeptide murein units (uncrosslinked, middle of chain); Two linked disacharide tetrapeptide and tripeptide murein units (uncrosslinked, middle of chain); Two linked disacharide pentapeptide and tripeptide murein units (uncrosslinked, middle of chain); L-Methionine; Myo-Inositol hexakisphosphate; Molybdate; Nitrogen; Nitrite; Nitrate; Nitric oxide; Undecaprenyl diphosphate galactose-rhamnose-mannose-abequose-acetyl; Octanoate (n-C8:0); Phenylacetic acid; Phosphoenolpyruvate; Propionate (n-C3:0); Pyruvate; Sulfate; L-Tryptophan; L-Tyrosine; L-Valine; Spermidine; Urea; Salmochelin-S2-Fe-III; Salmochelin-S4-Fe-III; Salmochelin-S4; Salmochelin-SX; Shikimate; Sulfite; Sulfur; Toluene; Thiosulfate; Tetradecenoate (n-C14:1); Uracil; Xanthosine.
Boundary reactions, cytosol, leaves the system: 4-Hydroxy-benzyl alcohol; 5'-deoxyribose; Bis-molybdopterin guanine dinucleotide; Lipoate (protein bound); Siroheme.